Organism: Paractinoplanes brasiliensis. Proteins placed by automatic annotation (unreviewed entries).

Sub-pathway: D-glyceraldehyde 3-phosphate and beta-D-fructose 6-phosphate from D-ribose 5-phosphate and D-xylulose 5-phosphate (non-oxidative stage)
Step 2 of 3: transaldolase (EC 2.2.1.2). Genes: tal (C8E87_1213, A0A4R6JP81)
  D-sedoheptulose 7-phosphate + D-glyceraldehyde 3-phosphate = D-erythrose 4-phosphate + beta-D-fructose 6-phosphate [RHEA:17053]

Sub-pathway: D-ribulose 5-phosphate from D-glucose 6-phosphate (oxidative stage)
Step 1 of 3: glucose-6-phosphate dehydrogenase (NADP(+)) (EC 1.1.1.49); glucose-6-phosphate dehydrogenase [NAD(P)(+)] (EC 1.1.1.363). Genes: zwf (C8E87_6540, A0A4R6J6M6), zwf (C8E87_1214, A0A4R6JMF2), zwf (C8E87_4705, A0A4R6JYH2)
  D-glucose 6-phosphate + NADP(+) = 6-phospho-D-glucono-1,5-lactone + NADPH + H(+) [RHEA:15841]
Step 2 of 3: 6-phosphogluconolactonase (EC 3.1.1.31). Genes: pgl (C8E87_1216, A0A4R6JSG7)
  6-phospho-D-glucono-1,5-lactone + H2O = 6-phospho-D-gluconate + H(+) [RHEA:12556]
Step 3 of 3: phosphogluconate dehydrogenase (NADP(+)-dependent, decarboxylating) (EC 1.1.1.44). Genes: C8E87_6418 (A0A4R6K0B5)
  6-phospho-D-gluconate + NADP(+) = D-ribulose 5-phosphate + CO2 + NADPH [RHEA:10116]

Pathway: pentose phosphate pathway (carbohydrate degradation) in Paractinoplanes brasiliensis.
